Penicillium chrysogenum genome-scale model (ModelSEED/ModelSEEDDatabase): Taurine and hypotaurine metabolism
Organism: Penicillium chrysogenum
3 reactions.

1. spontaneous conversion (r0745)
   3-sulfino-L-alanine → L-cysteate  (cytosol)

2. 3-sulfo-L-alanine carboxy-lyase (taurine-forming) (r0743), EC 4.1.1.15
   L-cysteate → CO2 + taurine  (cytosol)

3. taurine, 2-oxoglutarate:O2 oxidoreductase (sulfite-forming) (r0744), EC 1.14.11.17
   2-oxoglutarate + O2 + taurine → aminoacetaldehyde + CO2 + succinate + sulfite  (cytosol)